One subsystem of EMBL GEMs Paraburkholderia sprentiae WSM5005, a genome-scale metabolic model of Paraburkholderia sprentiae WSM5005: 10 reactions and 17 genes.
The model file names no subsystems; reactions are grouped by the subsystem or pathway that their identifiers have in BiGG, VMH, KEGG or MetaCyc, so a group may be only a fragment of its pathway.

1. Acetate kinase, EC 2.7.2.15
   Acetate + ATP <-> Acetyl phosphate + ADP  (cytosol)
   Genes: WP_027195123.1 or WP_027196368.1 or WP_027197122.1

2. Phosphotransacetylase, EC 2.3.1.8
   Acetyl-CoA + Phosphate <-> Acetyl phosphate + Coenzyme A  (cytosol)
   Genes: WP_027195124.1

3. Acetyl-CoA synthetase, EC 6.2.1.1
   Acetate + ATP + Coenzyme A -> Acetyl-CoA + AMP + Diphosphate  (cytosol)
   Genes: WP_027193619.1 or WP_027197277.1

4. Acetaldehyde dehydrogenase (acetylating), EC 1.2.1.10
   Acetaldehyde + Coenzyme A + Nicotinamide adenine dinucleotide <-> Acetyl-CoA + H+ + Nicotinamide adenine dinucleotide - reduced  (cytosol)
   Genes: WP_027197158.1

5. Acetaldehyde dehydrogenase
   Acetyl-CoA + 2 H+ + 2 Nicotinamide adenine dinucleotide - reduced -> Coenzyme A + Ethanol + 2 Nicotinamide adenine dinucleotide  (cytosol)
   Genes: WP_027197158.1

6. Alcohol dehydrogenase (ethanol), EC 1.1.1.71
   Ethanol + Nicotinamide adenine dinucleotide <-> Acetaldehyde + H+ + Nicotinamide adenine dinucleotide - reduced  (cytosol)
   Genes: WP_027194521.1 or WP_027195624.1 or WP_027197158.1 or WP_027197160.1 or WP_027198271.1 or WP_027198721.1

7. Alcohol dehydrogenase  reverse rxn  acetaldehyde   ethanol, EC 1.1.1.71
   Acetaldehyde + H+ + Nicotinamide adenine dinucleotide - reduced -> Ethanol + Nicotinamide adenine dinucleotide  (cytosol)
   Genes: WP_027195624.1 or WP_027197160.1 or WP_027197837.1 or WP_027198271.1

8. D-Lactaldehyde NAD+ oxidoreductase (glutathione-formylating)
   Reduced glutathione + D-Lactaldehyde + Nicotinamide adenine dinucleotide <-> H+ + (R)-S-Lactoylglutathione + Nicotinamide adenine dinucleotide - reduced  (cytosol)
   Genes: WP_027194823.1 or WP_027198721.1

9. D-lactate dehydrogenase, EC 1.1.1.28
   D-Lactate + Nicotinamide adenine dinucleotide <-> H+ + Nicotinamide adenine dinucleotide - reduced + Pyruvate  (cytosol)
   Genes: WP_027196800.1 or WP_027197458.1

10. Oxaloacetate decarboxylase, EC 4.1.1.3
   H+ + Oxaloacetate -> CO2 + Pyruvate  (cytosol)
   Genes: WP_027198833.1

Genes: WP_027197158.1, WP_027195123.1, WP_027196368.1, WP_027197122.1, WP_027193619.1, WP_027197277.1, WP_027195624.1, WP_027197160.1, WP_027197837.1, WP_027198271.1, WP_027194521.1, WP_027198721.1, WP_027194823.1, WP_027196800.1, WP_027197458.1, WP_027198833.1, WP_027195124.1

Subsystem: Pyruvate metabolism